FAD biosynthesis in Bifidobacterium moraviense

Class: Cofactor biosynthesis. Proteins placed by automatic annotation (unreviewed entries).

Sub-pathway: FAD from FMN
Step 1 of 1: FAD synthase (EC 2.7.7.2); riboflavin kinase (EC 2.7.1.26). Genes: G1C96_0821 (A0A7Y0F1E9)
  FMN + ATP + H(+) = FAD + diphosphate [RHEA:17237]
  riboflavin + ATP = FMN + ADP + H(+) [RHEA:14357]
